Glycine cleavage in Clostridioides difficile 630

Genome GCF_000009205.2 (Clostridia); 4 of 5 orthologous groups present.

- GcvP1, Glycine cleavage system protein P (pyridoxal-binding), N-terminal domain (COG0403; EC 1.4.4.2): CD630_RS19985 (WP_032506605.1, 454 aa)
  N(6)-[(R)-lipoyl]-L-lysyl-[glycine-cleavage complex H protein] + glycine + H(+) = N(6)-[(R)-S(8)-aminomethyldihydrolipoyl]-L-lysyl-[glycine-cleavage complex H protein] + CO2
- GcvP2, Glycine cleavage system protein P (pyridoxal-binding), C-terminal domain (COG1003; EC 1.4.4.2): CD630_RS09035 (WP_011861288.1, 485 aa)
  N(6)-[(R)-lipoyl]-L-lysyl-[glycine-cleavage complex H protein] + glycine + H(+) = N(6)-[(R)-S(8)-aminomethyldihydrolipoyl]-L-lysyl-[glycine-cleavage complex H protein] + CO2
- GcvH, Glycine cleavage system protein H (lipoate-binding) (COG0509): CD630_RS04230 (WP_003418363.1, 125 aa)
- Lpd, Dihydrolipoyl dehydrogenase (COG1249; EC 1.8.1.4): CD630_RS00460 (WP_011860626.1, 576 aa), CD630_RS04200 (WP_003436922.1, 461 aa), CD630_RS14475 (WP_004455018.1, 640 aa), CD630_RS16060 (WP_009898090.1, 462 aa)
  N(6)-[(R)-dihydrolipoyl]-L-lysyl-[protein] + NAD(+) = N(6)-[(R)-lipoyl]-L-lysyl-[protein] + NADH + H(+)
Not found in this genome: GcvT (COG0404)
